L-homocysteine biosynthesis in Clostridium thermosuccinogenes

Class: Amino-acid biosynthesis. Proteins placed by automatic annotation (unreviewed entries).

Sub-pathway: L-homocysteine from S-adenosyl-L-homocysteine
Step 1 of 1: adenosylhomocysteinase (EC 3.13.2.1). Genes: ahcY (CDQ84_01190, A0A2K2FR98)
  S-adenosyl-L-homocysteine + H2O = L-homocysteine + adenosine [RHEA:21708]
